1,4-dihydroxy-2-naphthoate biosynthesis in Lutibacter flavus

Class: Quinol/quinone metabolism. Proteins placed by automatic annotation (unreviewed entries).

Sub-pathway: 1,4-dihydroxy-2-naphthoate from chorismate
Step 2 of 7: 2-succinyl-5-enolpyruvyl-6-hydroxy-3-cyclohexene-1-carboxylic-acid synthase (EC 2.2.1.9). Genes: menD (SAMN04488111_1116, A0A238VWJ9)
  isochorismate + 2-oxoglutarate + H(+) = 5-enolpyruvoyl-6-hydroxy-2-succinyl-cyclohex-3-ene-1-carboxylate + CO2 [RHEA:25593]
Step 6 of 7: 1,4-dihydroxy-2-naphthoyl-CoA synthase (EC 4.1.3.36). Genes: menB (SAMN04488111_1109, A0A238VWC5)
  2-succinylbenzoyl-CoA + H(+) = 1,4-dihydroxy-2-naphthoyl-CoA + H2O [RHEA:26562]
